# Teichoic acid biosynthesis - Arthrobacter koreensis
KEGG pathway ako00552
Organism: Arthrobacter koreensis (Prokaryotes > Bacteria > Actinomycetota > Arthrobacter)
Genes are placed on KEGG's reference pathway by orthology. The organism may not use every step.
Only part of this genome's gene assignments is listed here.
Class: Metabolism > Glycan biosynthesis and metabolism

Reactions:
* di-trans,poly-cis-Undecaprenyl diphosphate => di-trans,poly-cis-Undecaprenyl phosphate. di-trans,poly-cis-Undecaprenyl diphosphate + H2O <=> di-trans,poly-cis-Undecaprenyl phosphate + Orthophosphate (R05627, EC 3.6.1.27). Catalysed by undecaprenyl-diphosphatase: N9A08_08305.
